Organism: Acidobacterium capsulatum ATCC 51196. Proteins placed by automatic annotation (unreviewed entries).

Member: lipid IVA 3-deoxy-D-manno-octulosonic acid transferase (EC 2.4.99.12). Genes: waaA (ACP_1608, C1F754)
  lipid IVA (E. coli) + CMP-3-deoxy-beta-D-manno-octulosonate = alpha-Kdo-(2->6)-lipid IVA (E. coli) + CMP + H(+) [RHEA:28066]

Pathway: LPS core biosynthesis (bacterial outer membrane biogenesis) in Acidobacterium capsulatum ATCC 51196.
